DUMP biosynthesis in Stygiolobus caldivivus

Class: Pyrimidine metabolism. Proteins placed by automatic annotation (unreviewed entries).

Sub-pathway: dUMP from dCTP (dUTP route)
Step 1 of 2: dCTP deaminase (EC 3.5.4.13). Genes: dcd (KN1_16880, A0A8D5U6F0)
  dCTP + H2O + H(+) = dUTP + NH4(+) [RHEA:22680]
